# Peroxisome - Anopheles arabiensis
KEGG pathway aara04146
Organism: Anopheles arabiensis (Eukaryotes > Animals > Insects > Diptera)
Projected from a reference pathway through KEGG orthologs, so not all of it need apply to this organism.
Class: Cellular Processes > Transport and catabolism

Peroxisomes are essential organelles that play a key role in redox signalling and lipid homeostasis. They contribute to many crucial metabolic processes such as fatty acid oxidation, biosynthesis of ether lipids and free radical detoxification. The biogenesis of peroxisomes starts with the early peroxins PEX3, PEX16 and PEX19 and proceeds via several steps. The import of membrane proteins into peroxisomes needs PEX19 for recognition, targeting and insertion via docking at PEX3. Matrix proteins in the cytosol are recognized by peroxisomal targeting signals (PTS) and transported to the docking complex at the peroxisomal membrane. Peroxisomes' deficiencies lead to severe and often fatal inherited peroxisomal disorders (PD). PDs are usually classified in two groups. The first group is disorders of peroxisome biogenesis which include Zellweger syndrome, and the second group is single peroxisomal enzyme deficiencies.

Interactions and regulation (reference wiring, genes placed by orthology):
* Pex1 is linked to Pex6 (relation type not given).
* Pex7 is linked to Pex5 (relation type not given).
* Pex5 is linked to Pex14 (relation type not given).
* Pex13 is linked to Pex14 (relation type not given).

Genes:
* Pex16 (120908623): peroxisomal membrane protein PEX16 [K13335]
* Pex3 (120894933): peroxisomal biogenesis factor 3 [K13336]
* Pex19 (120900510): peroxisomal biogenesis factor 19 [K13337]
* Pmp70 (120905682): ATP-binding cassette sub-family D member 3 [K05677; EC 7.6.2.4]
* Pex1 (120903004): peroxisome biogenesis factor 1 [K13338; EC 3.6.4.-]
* Pex6 (120896020): peroxisome assembly factor 2 [K13339; EC 3.6.4.-]
* Pex7 (120904183): peroxisomal targeting signal 2 receptor isoform X1 [K13341]
* Pex5 (120908552): peroxisomal targeting signal 1 receptor [K13342]
* Pex14 (120898805): peroxisomal membrane protein PEX14 isoform X1 [K13343]
* Pex13 (120900182): probable peroxisomal membrane protein PEX13 isoform X1 [K13344]
* Pex12 (120902608): peroxisome assembly protein 12 [K13345]
* Pex10 (120906312): peroxisome biogenesis factor 10 [K13346; EC 2.3.2.27]
* Pex2 (120903986): peroxisome biogenesis factor 2 isoform X1 [K06664; EC 2.3.2.27, 2.3.2.36]
* 120897408: PXMP2/4 family protein 3 [K13347]
* Mpv17 (120893595): protein Mpv17 [K13348]
* 120897833: mpv17-like protein 2 [K13348]
* 120902150: mpv17-like protein 2 [K13348]
* 120903918: mpv17-like protein [K13348]
* 120894427: mpv17-like protein [K13349]
* 120904604: mpv17-like protein [K13349]
* Pex11ab (120904774): peroxisomal membrane protein 11B [K13352]
* 120908537: peroxisomal membrane protein 11C-like [K13353]
* PMP34 (120908730): peroxisomal membrane protein PMP34 [K13354]
* Hacl (120902070): 2-hydroxyacyl-CoA lyase 1 [K12261; EC 4.1.2.63]
* Amacr (120899789): alpha-methylacyl-CoA racemase [K01796; EC 5.1.99.4]
* 120900975: probable peroxisomal acyl-coenzyme A oxidase 1 [K00232; EC 1.3.3.6]
* 120901548: peroxisomal acyl-coenzyme A oxidase 3 [K00232; EC 1.3.3.6]
* 120902981: probable peroxisomal acyl-coenzyme A oxidase 1 [K00232; EC 1.3.3.6]
* Acox3 (120903367): peroxisomal acyl-coenzyme A oxidase 3 isoform X1 [K00232; EC 1.3.3.6]
* 120905174: peroxisomal acyl-coenzyme A oxidase 3-like [K00232; EC 1.3.3.6]
* 120901803: peroxisomal multifunctional enzyme type 2-like isoform X1 [K12405; EC 1.1.1.-, 4.2.1.107, 4.2.1.119]
* ScpX (120901455): sterol carrier protein 2 [K08764; EC 2.3.1.176]
* 120898620: delta(3,5)-Delta(2,4)-dienoyl-CoA isomerase, mitochondrial [K12663; EC 5.3.3.21]
* ABCD (120908847): ATP-binding cassette sub-family D member [K05676; EC 7.6.2.4]
* Acsl (120898063): long-chain-fatty-acid--CoA ligase 3 isoform X1 [K01897; EC 6.2.1.3]
* 120899535: long-chain-fatty-acid--CoA ligase 1 isoform X1 [K01897; EC 6.2.1.3]
* Dci (120896347): enoyl-CoA delta isomerase 2 [K13239; EC 5.3.3.8]
* 120902302: nucleoside diphosphate-linked moiety X motif 19-like [K13355; EC 3.6.1.77]
* 120902303: nucleoside diphosphate-linked moiety X motif 19-like [K13355; EC 3.6.1.77]
* 120900566: carnitine O-acetyltransferase-like [K00624; EC 2.3.1.7]
* 120902041: peroxisomal carnitine O-octanoyltransferase [K05940; EC 2.3.1.137]
* Dhap-at (120904904): dihydroxyacetone phosphate acyltransferase [K00649; EC 2.3.1.42]
* Agps (120895413): alkyldihydroxyacetonephosphate synthase [K00803; EC 2.5.1.26]
* 120893916: putative fatty acyl-CoA reductase CG5065 [K13356; EC 1.2.1.84]
* 120894187: putative fatty acyl-CoA reductase CG5065 [K13356; EC 1.2.1.84]
* 120894203: putative fatty acyl-CoA reductase CG8306 [K13356; EC 1.2.1.84]
* 120895243: fatty acyl-CoA reductase 1-like [K13356; EC 1.2.1.84]
* 120895723: putative fatty acyl-CoA reductase CG5065 [K13356; EC 1.2.1.84]
* 120896228: fatty acyl-CoA reductase wat-like [K13356; EC 1.2.1.84]
* 120896503: putative fatty acyl-CoA reductase CG5065 [K13356; EC 1.2.1.84]
* 120896637: fatty acyl-CoA reductase 1 [K13356; EC 1.2.1.84]
* 120901144: fatty acyl-CoA reductase wat-like [K13356; EC 1.2.1.84]
* 120902473: fatty acyl-CoA reductase wat [K13356; EC 1.2.1.84]
* 120902502: fatty acyl-CoA reductase wat-like [K13356; EC 1.2.1.84]
* 120904077: fatty acyl-CoA reductase wat-like [K13356; EC 1.2.1.84]
* 120904078: fatty acyl-CoA reductase wat-like [K13356; EC 1.2.1.84]
* 120904380: fatty acyl-CoA reductase wat-like isoform X1 [K13356; EC 1.2.1.84]
* 120905506: uncharacterized protein LOC120905506 isoform X1 [K13356; EC 1.2.1.84]
* 120902079: mevalonate kinase [K00869; EC 2.7.1.36]
* 120906793: probable phosphomevalonate kinase [K13273; EC 2.7.4.2]
* Agxt (120895868): serine--pyruvate aminotransferase, mitochondrial [K00830; EC 2.6.1.44, 2.6.1.45, 2.6.1.51]
* 120903496: serine--pyruvate aminotransferase-like isoform X1 [K00830; EC 2.6.1.44, 2.6.1.45, 2.6.1.51]
* Daao2 (120898509): D-amino-acid oxidase [K00273; EC 1.4.3.3]
* 120908475: D-aspartate oxidase-like [K00273; EC 1.4.3.3]
* Daao1 (120895296): D-aspartate oxidase [K00272; EC 1.4.3.1]
* 120897465: isocitrate dehydrogenase [NADP], mitochondrial-like [K00031; EC 1.1.1.42]
* 120900072: isocitrate dehydrogenase [NADP] cytoplasmic-like isoform X1 [K00031; EC 1.1.1.42]
* 120900178: hydroxymethylglutaryl-CoA lyase, mitochondrial [K01640; EC 4.1.3.4]
* Hao (120901751): peroxisomal (S)-2-hydroxy-acid oxidase GLO1 [K11517; EC 1.1.3.15]
* 120901857: peroxisomal (S)-2-hydroxy-acid oxidase GLO3-like isoform X1 [K11517; EC 1.1.3.15]
* 120899864: LOW QUALITY PROTEIN: catalase-like [K03781; EC 1.11.1.6]
* Prx5 (120908816): peroxiredoxin-5, mitochondrial [K11187; EC 1.11.1.24]
* 120893204: superoxide dismutase [Cu-Zn] [K04565; EC 1.15.1.1]
* Sod3 (120895056): superoxide dismutase [Cu-Zn], chloroplastic [K04565; EC 1.15.1.1]
* Sod1 (120900736): superoxide dismutase [Cu-Zn] isoform X1 [K04565; EC 1.15.1.1]
* Sod2 (120900586): superoxide dismutase [Mn], mitochondrial [K04564; EC 1.15.1.1]
* 120899531: peroxiredoxin 1 [K13279; EC 1.11.1.24]
* 120894535: indole-3-acetaldehyde oxidase-like [K00106; EC 1.17.1.4, 1.17.3.2]
* 120897231: indole-3-acetaldehyde oxidase-like [K00106; EC 1.17.1.4, 1.17.3.2]
* 120902756: xanthine dehydrogenase 1-like [K00106; EC 1.17.1.4, 1.17.3.2]
* 120902793: xanthine dehydrogenase-like [K00106; EC 1.17.1.4, 1.17.3.2]
* ry (120902945): xanthine dehydrogenase [K00106; EC 1.17.1.4, 1.17.3.2]
* 120902946: xanthine dehydrogenase-like [K00106; EC 1.17.1.4, 1.17.3.2]
* 120907621: LOW QUALITY PROTEIN: xanthine dehydrogenase-like [K00106; EC 1.17.1.4, 1.17.3.2]
* 120908477: xanthine dehydrogenase-like [K00106; EC 1.17.1.4, 1.17.3.2]
* 120908478: xanthine dehydrogenase/oxidase-like isoform X1 [K00106; EC 1.17.1.4, 1.17.3.2]
* Dhrs4 (120895669): dehydrogenase/reductase SDR family member 4 [K11147; EC 1.1.-.-]
